Organism: Nicotiana sylvestris
Source: PlantRegMap

Genes with the motif in their promoter (273):
atpI, LOC104209996, LOC104210264, LOC104210275, LOC104210556, LOC104210719, LOC104210950, LOC104210954, LOC104211529, LOC104212095, LOC104212170, LOC104212214, LOC104212358, LOC104212593, LOC104212732, LOC104213036, LOC104213159, LOC104213191, LOC104213356, LOC104213478, LOC104213606, LOC104213731, LOC104213950, LOC104213970, LOC104213994,
LOC104214155, LOC104214222, LOC104214249, LOC104214327, LOC104214917, LOC104214933, LOC104215296, LOC104215499, LOC104215591, LOC104215679, LOC104215771, LOC104215817, LOC104215965, LOC104216154, LOC104216250, LOC104216332, LOC104216489, LOC104216560, LOC104217107, LOC104217176, LOC104217303, LOC104217357, LOC104217382, LOC104217785, LOC104217887,
LOC104217964, LOC104218033, LOC104218638, LOC104219052, LOC104219110, LOC104219149, LOC104219265, LOC104219277, LOC104219308, LOC104219949, LOC104220040, LOC104220103, LOC104220336, LOC104221438, LOC104221470, LOC104221566, LOC104221731, LOC104221798, LOC104222008, LOC104222020, LOC104222025, LOC104222068, LOC104222069, LOC104222103, LOC104222160,
LOC104222189, LOC104222311, LOC104222363, LOC104222399, LOC104222430, LOC104222469, LOC104222772, LOC104222941, LOC104223043, LOC104223053, LOC104223214, LOC104223501, LOC104223567, LOC104223619, LOC104223944, LOC104224135, LOC104224161, LOC104224181, LOC104224444, LOC104224445, LOC104224930, LOC104225038, LOC104225279, LOC104225490, LOC104225599,
LOC104225744, LOC104225934, LOC104226031, LOC104226042, LOC104226286, LOC104226292, LOC104226503, LOC104226707, LOC104226924, LOC104227071, LOC104227081, LOC104227358, LOC104227488, LOC104227521, LOC104227600, LOC104227657, LOC104227760, LOC104228004, LOC104228145, LOC104228162, LOC104228254, LOC104228397, LOC104229037, LOC104229131, LOC104229416,
LOC104229449, LOC104229732, LOC104229765, LOC104229834, LOC104229875, LOC104230197, LOC104230324, LOC104230383, LOC104230754, LOC104230938, LOC104230997, LOC104231007, LOC104231094, LOC104231103, LOC104231221, LOC104231524, LOC104231535, LOC104231629, LOC104231767, LOC104231869, LOC104231953, LOC104232065, LOC104232777, LOC104232800, LOC104233013,
LOC104233163, LOC104233356, LOC104233499, LOC104233578, LOC104233860, LOC104235041, LOC104235100, LOC104235288, LOC104235301, LOC104235341, LOC104235415, LOC104235506, LOC104235585, LOC104235690, LOC104235708, LOC104235830, LOC104235907, LOC104236177, LOC104236263, LOC104236370, LOC104236469, LOC104236665, LOC104237077, LOC104237147, LOC104237243,
LOC104237250, LOC104237361, LOC104237367, LOC104237372, LOC104237541, LOC104237640, LOC104237677, LOC104237793, LOC104237931, LOC104238088, LOC104238242, LOC104238593, LOC104238636, LOC104238641, LOC104238709, LOC104238791, LOC104238863, LOC104238999, LOC104239762, LOC104239767, LOC104239920, LOC104239941, LOC104239947, LOC104239971, LOC104240624,
LOC104240666, LOC104240679, LOC104240734, LOC104240814, LOC104240841, LOC104240868, LOC104241087, LOC104241097, LOC104241138, LOC104241193, LOC104241197, LOC104241297, LOC104241745, LOC104241885, LOC104241903, LOC104241964, LOC104241974, LOC104242229, LOC104242260, LOC104242262, LOC104242350, LOC104242744, LOC104242988, LOC104243203, LOC104243364,
LOC104243485, LOC104243549, LOC104243554, LOC104243874, LOC104244148, LOC104244393, LOC104244459, LOC104244614, LOC104244701, LOC104244728, LOC104244761, LOC104244783, LOC104244802, LOC104244996, LOC104245032, LOC104245068, LOC104245489, LOC104245564, LOC104245717, LOC104245726, LOC104245727, LOC104246269, LOC104246347, LOC104246836, LOC104246837,
LOC104246847, LOC104247009, LOC104247026, LOC104247104, LOC104247338, LOC104247354, LOC104247832, LOC104247984, LOC104248042, LOC104248486, LOC104248599, LOC104248601, LOC104248870, LOC104248993, LOC104249311, LOC104249450, LOC104249984, LOC104250036, LOC104250042, TRNAD-GUC, TRNAS-UGA, TRNAT-UGU, TRNAY-GUA

Regulon: LOC104240955 targets
